One subsystem of 16bestgem Scytosiphon promiscuus MALE, a genome-scale metabolic model of Scytosiphon promiscuus: 6 reactions and 51 genes.

1. stearoyl-glycerol-3-phosphate O-acyltransferase
   an acyl-CoA + sn-glycerol 3-phosphate => a 2-lysophosphatidate + coenzyme A  (cytosol)
   Genes: (S_promiscuus_M_contig2_4827_1) or (S_promiscuus_M_contig46_13896_1) or (S_promiscuus_M_contig5_14899_1) or (S_promiscuus_M_contig50_15049_1) or (S_promiscuus_M_contig38_11526_1)

2. 1-acyl-sn-glycero-3-phosphate acyltransferase
   an acyl-CoA + a 2-lysophosphatidate => a phosphatidate + coenzyme A  (cytosol)
   Genes: (S_promiscuus_M_contig6_16383_1) or (S_promiscuus_M_contig35_11016_1 and S_promiscuus_M_contig35_11015_1 and S_promiscuus_M_contig13_2358_1) or (S_promiscuus_M_contig25_7236_1) or (S_promiscuus_M_contig26_7736_1 and S_promiscuus_M_contig43_13439_1) or (S_promiscuus_M_contig21_6018_1) or (S_promiscuus_M_contig19_4383_1) or (S_promiscuus_M_contig19_4394_1) or (S_promiscuus_M_contig6_15977_1) or (S_promiscuus_M_contig26_7736_1) or (S_promiscuus_M_contig43_13439_1) or (S_promiscuus_M_contig17_3986_1) or (S_promiscuus_M_contig5_14544_1) or (S_promiscuus_M_contig16_3499_1) or (S_promiscuus_M_contig8_17866_1) or (S_promiscuus_M_contig3_9217_1) or (S_promiscuus_M_contig13_2385_1) or (S_promiscuus_M_contig14_2805_1) or (S_promiscuus_M_contig3_9509_1)

3. 3-sn-phosphatidate phosphohydrolase
   a phosphatidate + H2O => a 1,2-diacyl-sn-glycerol + phosphate  (cytosol)
   Genes: (S_promiscuus_M_contig35_10894_1) or (S_promiscuus_M_contig10_1019_1) or (S_promiscuus_M_contig77_17796_1) or (S_promiscuus_M_contig5_14700_1) or (S_promiscuus_M_contig33_10481_1) or (S_promiscuus_M_contig42_13122_1) or (S_promiscuus_M_contig77_17798_1 and S_promiscuus_M_contig77_17796_1) or (S_promiscuus_M_contig26_7618_1) or (S_promiscuus_M_contig77_17797_1 and S_promiscuus_M_contig77_17798_1 and S_promiscuus_M_contig77_17796_1) or (S_promiscuus_M_contig77_17797_1) or (S_promiscuus_M_contig33_10481_1 and S_promiscuus_M_contig42_13122_1) or (S_promiscuus_M_contig77_17798_1)

4. diacylglycerol O-acyltransferase
   an acyl-CoA + a 1,2-diacyl-sn-glycerol => a triacyl-sn-glycerol + coenzyme A  (cytosol)
   Genes: (S_promiscuus_M_contig2_5095_1) or (S_promiscuus_M_contig15_3247_1) or (S_promiscuus_M_contig48_13991_1) or (S_promiscuus_M_contig51_15251_1) or (S_promiscuus_M_contig17_3835_1) or (S_promiscuus_M_contig17_3865_1) or (S_promiscuus_M_contig17_3842_1) or (S_promiscuus_M_contig30_9725_1) or (S_promiscuus_M_contig38_11531_1) or (S_promiscuus_M_contig20_5754_1) or (S_promiscuus_M_contig19_4379_1)

5. diacylglycerol kinase (CTP dependent)
   CTP + a 1,2-diacyl-sn-glycerol => CDP + a phosphatidate + H+  (cytosol)
   Genes: (S_promiscuus_M_contig4_12317_1) or (S_promiscuus_M_contig5_14589_1)

6. RXN-1641
   a phosphatidylcholine + a 1,2-diacyl-sn-glycerol => a triacyl-sn-glycerol + a 2-lysophosphatidylcholine  (cytosol)
   Genes: (S_promiscuus_M_contig2_5115_1) or (S_promiscuus_M_contig1_433_1) or (S_promiscuus_M_contig2_5130_1 and S_promiscuus_M_contig2_5115_1) or (S_promiscuus_M_contig2_5130_1 and S_promiscuus_M_contig61_16718_1 and S_promiscuus_M_contig2_5115_1) or (S_promiscuus_M_contig42_13271_1)

Subsystem: diacylglycerol and triacylglycerol biosynthesis